L-lysine degradation via saccharopine pathway in Astyanax mexicanus

Class: Amino-acid degradation. Proteins placed by automatic annotation (unreviewed entries).

Sub-pathway: glutaryl-CoA from L-lysine
Step 1 of 6: saccharopine dehydrogenase (NADP(+), L-lysine-forming) (EC 1.5.1.8); saccharopine dehydrogenase (NAD(+), L-glutamate-forming) (EC 1.5.1.9). Genes: ENSAMXG00000000927.2 (W5K037)
  L-saccharopine + NADP(+) + H2O = L-lysine + 2-oxoglutarate + NADPH + H(+) [RHEA:19373]
  L-saccharopine + NAD(+) + H2O = (S)-2-amino-6-oxohexanoate + L-glutamate + NADH + H(+) [RHEA:24520]

Not placed at a step:
Other members. Genes: ENSAMXG00000014365.2 (W5L4M2), ENSAMXG00000000927.2 (A0A3B1KCU0)
